neoxanthin biosynthesis

Organism: Chromochloris zofingiensis
Source: CzofingiensisCyc enzyme list, placed on PMN pathways by enzyme name (computationally predicted pathway/genome database)

Steps:
1. violaxanthin => trans-neoxanthin (EC 5.3.99.9; RXN1F-155)
   enzyme: neoxanthin synthase, encoded by Cz15g04070
2. trans-neoxanthin => 9'-cis-neoxanthin (EC 5.2.1; RXN-8074)
   no enzyme is linked to this step in the database

Genes (1): Cz15g04070

Identifier: PWY-6809
Pathway class: C40 Carotenoid Biosynthesis
Linked pathways: violaxanthin -> violaxanthin, antheraxanthin and zeaxanthin interconversion
Expected taxonomic range: Viridiplantae
References: PMID 11029576, 11094161

Summary (from the reference record of this pathway):
Neoxanthin is an allenic xanthophyll recognized as the last product of carotenoid synthesis in green plants [PMID 11029576]. Neoxanthin is believed to play two key roles: i) it is a part of the light-harvesting complex (LHC) ii) it is a precursor to the plant growth hormone abscisic acid (ABA) [PMID 11094161]. Loss of neoxanthin in parasitic plants like Cuscuta, and its impact on LHC, is under investigations [PMID 14610095]. Neoxanthin synthase catalyzes the conversion of the di-epoxidated precursor violaxanthin into trans-neoxanthin. The enzyme has been isolated from Solanum tuberosum (potato) and Solanum lycopersicum (tomato)" [PMID 11029576].
